# Coenzyme metabolism > tetrapyrrol biosynthesis > 5-aminolevulinic acid formation > glutamyl-tRNA reductase regulation

Organism: Acer truncatum
Source: MapMan bin assignment (PLAZA 5.0)

Coenzyme metabolism > tetrapyrrol biosynthesis > 5-aminolevulinic acid formation > glutamyl-tRNA reductase regulation > regulatory factor (FLU) (2):
- Atru.chr1.4073
- Atru.chr1.4083

Coenzyme metabolism > tetrapyrrol biosynthesis > 5-aminolevulinic acid formation > glutamyl-tRNA reductase regulation > regulatory factor (GluTRBP) (1):
- Atru.chr1.2698

Identifier: 7.12.1.3
Parent bin: Coenzyme metabolism > tetrapyrrol biosynthesis > 5-aminolevulinic acid formation
Child terms with annotated genes: Coenzyme metabolism > tetrapyrrol biosynthesis > 5-aminolevulinic acid formation > glutamyl-tRNA reductase regulation > regulatory factor (FLU) (2); Coenzyme metabolism > tetrapyrrol biosynthesis > 5-aminolevulinic acid formation > glutamyl-tRNA reductase regulation > regulatory factor (GluTRBP) (1)
